FMN biosynthesis in Thermobifida cellulosilytica TB100

Class: Cofactor biosynthesis. Proteins placed by automatic annotation (unreviewed entries).

Sub-pathway: FMN from riboflavin (ATP route)
Step 1 of 1: riboflavin kinase (EC 2.7.1.26); FAD synthase (EC 2.7.7.2). Genes: AC529_01385 (A0A147KMM1)
  riboflavin + ATP = FMN + ADP + H(+) [RHEA:14357]
  FMN + ATP + H(+) = FAD + diphosphate [RHEA:17237]
